A KEGG organism pathway
Organism: Corynebacterium xerosis (Prokaryotes > Bacteria > Actinomycetota > Corynebacterium)
The steps and any description are KEGG's general ones. This genome's genes are matched to them by orthology.

## Reactions
5-Oxopentanoate <=> Glutarate. 5-Oxopentanoate + NAD+ + H2O <=> Glutarate + NADH + H+ (R02401, EC 1.2.1.20). Catalysed by succinate-semialdehyde dehydrogenase / glutarate-semialdehyde dehydrogenase: FOB82_02060, FOB82_07905.
Crotonoyl-CoA => (S)-3-Hydroxybutanoyl-CoA. (S)-3-Hydroxybutanoyl-CoA <=> Crotonoyl-CoA + H2O (R03026, EC 4.2.1.17). Catalysed by enoyl-CoA hydratase: FOB82_03395; 3-hydroxyacyl-CoA dehydrogenase / enoyl-CoA hydratase / 3-hydroxybutyryl-CoA epimerase: FOB82_04785.
(S)-3-Hydroxybutanoyl-CoA <=> Acetoacetyl-CoA. (S)-3-Hydroxybutanoyl-CoA + NAD+ <=> Acetoacetyl-CoA + NADH + H+ (R01975, EC 1.1.1.35). Catalysed by 3-hydroxyacyl-CoA dehydrogenase / enoyl-CoA hydratase / 3-hydroxybutyryl-CoA epimerase: FOB82_04785.
Acetoacetyl-CoA => Acetyl-CoA. 2 Acetyl-CoA <=> CoA + Acetoacetyl-CoA (R00238, EC 2.3.1.9). Catalysed by acetyl-CoA C-acetyltransferase: FOB82_08015, FOB82_03730, FOB82_04780.
Enzyme N6-(dihydrolipoyl)lysine => Enzyme N6-(lipoyl)lysine. Enzyme N6-(dihydrolipoyl)lysine + NAD+ <=> Enzyme N6-(lipoyl)lysine + NADH + H+ (R07618, EC 1.8.1.4). Catalysed by dihydrolipoyl dehydrogenase: lpdA (FOB82_06750).

## Compounds on the reference map, across all species
Acetyl-CoA; 2-Oxoglutarate; Glycine; Succinate; L-Lysine; Thiamin diphosphate; Butanoyl-CoA; Acetoacetate; 2-Oxoadipate; Acetoacetyl-CoA; L-Pipecolate; 5-Aminopentanoate; N6-(L-1,3-Dicarboxypropyl)-L-lysine; (S)-2,3,4,5-Tetrahydropyridine-2-carboxylate; Carnitine; Glutarate; Glutaryl-CoA; D-Lysine; Crotonoyl-CoA; L-2-Aminoadipate; 5-Aminopentanamide; (R)-2-Hydroxyglutarate; (3S)-3,6-Diaminohexanoate; (S)-3-Hydroxybutanoyl-CoA; 4-Trimethylammoniobutanal; 4-Trimethylammoniobutanoate; (3S,5S)-3,5-Diaminohexanoate; Procollagen 5-hydroxy-L-lysine; (3S)-3-Hydroxy-N6,N6,N6-trimethyl-L-lysine; Cadaverine; Protein lysine; N6-Acetyl-L-lysine; 5-Acetamidopentanoate; (S)-2-Hydroxyglutarate; 6-Amino-2-oxohexanoate; 5-Oxopentanoate; 5-Phosphooxy-L-lysine; (S)-5-Amino-3-oxohexanoic acid; N6,N6,N6-Trimethyl-L-lysine; D-Lysopine; L-2-Aminoadipate 6-semialdehyde; Delta1-Piperideine-2-carboxylate; 5-(D-Galactosyloxy)-L-lysine-procollagen; (2R,5S)-2,5-Diaminohexanoate; L-3-Aminobutyryl-CoA; Protein N6-methyl-L-lysine; Protein N6,N6-dimethyl-L-lysine; Protein N6,N6,N6-trimethyl-L-lysine; 6-Acetamido-2-oxohexanoate; 2-Amino-5-oxohexanoate; [Dihydrolipoyllysine-residue succinyltransferase] S-glutaryldihydrolipoyllysine; 5-Aminopentanal; Enzyme N6-(lipoyl)lysine; Enzyme N6-(dihydrolipoyl)lysine; L-Hydroxylysine; 4-Carboxy-1-hydroxybutyryl-ThPP

Name of this pathway: Lysine degradation - Corynebacterium xerosis
KEGG pathway cxe00310
Class: Metabolism > Amino acid metabolism

## Related pathways
Citrate cycle (TCA cycle); Lysine biosynthesis; Biotin metabolism
